Lanosterol biosynthesis in Kluyveromyces lactis NRRL Y-1140

Class: Terpene metabolism. Proteins placed by automatic annotation (unreviewed entries).

Sub-pathway: lanosterol from farnesyl diphosphate
Step 2 of 3: squalene monooxygenase (EC 1.14.14.17). Genes: KLLA0_F15224g (Q6CJX6)
  squalene + reduced [NADPH--hemoprotein reductase] + O2 = (S)-2,3-epoxysqualene + oxidized [NADPH--hemoprotein reductase] + H2O + H(+) [RHEA:25282]
